Tetrahydrofolate interconversion in Kosakonia arachidis

Class: One-carbon metabolism. Proteins placed by automatic annotation (unreviewed entries).

Member: glycine hydroxymethyltransferase (EC 2.1.2.1). Genes: glyA (SAMN05192562_10639, A0A1I7DPK3)
  (6R)-5,10-methylene-5,6,7,8-tetrahydrofolate + glycine + H2O = (6S)-5,6,7,8-tetrahydrofolate + L-serine [RHEA:15481]
Member: methylenetetrahydrofolate reductase (NADH) (EC 1.5.1.54); methylenetetrahydrofolate reductase [NAD(P)H] (EC 1.5.1.20). Genes: SAMN05192562_10917 (A0A1I7E2K5)
  (6S)-5-methyl-5,6,7,8-tetrahydrofolate + NAD(+) = (6R)-5,10-methylene-5,6,7,8-tetrahydrofolate + NADH + H(+) [RHEA:19821]
Member: methenyltetrahydrofolate cyclohydrolase (EC 3.5.4.9); methylenetetrahydrofolate dehydrogenase (NADP(+)) (EC 1.5.1.5). Genes: folD (SAMN05192562_101267, A0A1I6XZM5)
  (6R)-5,10-methenyltetrahydrofolate + H2O = (6R)-10-formyltetrahydrofolate + H(+) [RHEA:23700]
  (6R)-5,10-methylene-5,6,7,8-tetrahydrofolate + NADP(+) = (6R)-5,10-methenyltetrahydrofolate + NADPH [RHEA:22812]
